Organism: Trueperella pyogenes TP6375, genome GCF_000612055.1 (Actinomycetota); 14 of 15 orthologous groups of one pathway present.

- NuoB, NADH:ubiquinone oxidoreductase 20 kD subunit (chain B) or related Fe-S oxidoreductase (COG0377; EC 7.1.1.2): CQ11_RS09755 (WP_024964511.1, 184 aa)
  a ubiquinone + NADH + 5 H(+)(in) = a ubiquinol + NAD(+) + 4 H(+)(out)
- NuoD, NADH:ubiquinone oxidoreductase 49 kD subunit (chain D) (COG0649; EC 7.1.1.2): CQ11_RS09765 (WP_230589930.1, 445 aa)
  a ubiquinone + NADH + 5 H(+)(in) = a ubiquinol + NAD(+) + 4 H(+)(out)
- NuoK, NADH:ubiquinone oxidoreductase subunit 11 or 4L (chain K) (COG0713; EC 7.1.1.2): CQ11_RS09800 (WP_024964502.1, 99 aa)
  a ubiquinone + NADH + 5 H(+)(in) = a ubiquinol + NAD(+) + 4 H(+)(out)
- NuoA, NADH:ubiquinone oxidoreductase subunit 3 (chain A) (COG0838; EC 7.1.1.2): CQ11_RS09750 (WP_024964512.1, 119 aa)
  a ubiquinone + NADH + 5 H(+)(in) = a ubiquinol + NAD(+) + 4 H(+)(out)
- NuoJ, NADH:ubiquinone oxidoreductase subunit 6 (chain J) (COG0839; EC 7.1.1.2): CQ11_RS09795 (WP_025297038.1, 330 aa)
  a ubiquinone + NADH + 5 H(+)(in) = a ubiquinol + NAD(+) + 4 H(+)(out)
- NuoC, NADH:ubiquinone oxidoreductase 27 kD subunit (chain C) (COG0852; EC 7.1.1.2): CQ11_RS09760 (WP_024964510.1, 226 aa)
  a ubiquinone + NADH + 5 H(+)(in) = a ubiquinol + NAD(+) + 4 H(+)(out)
- NuoH, NADH:ubiquinone oxidoreductase subunit 1 (chain H) (COG1005; EC 7.1.1.2): CQ11_RS09785 (WP_024964505.1, 441 aa)
  a ubiquinone + NADH + 5 H(+)(in) = a ubiquinol + NAD(+) + 4 H(+)(out)
- NuoN, NADH:ubiquinone oxidoreductase subunit 2 (chain N) (COG1007; EC 7.1.1.2): CQ11_RS09815 (WP_025297041.1, 535 aa)
  a ubiquinone + NADH + 5 H(+)(in) = a ubiquinol + NAD(+) + 4 H(+)(out)
- NuoM, NADH:ubiquinone oxidoreductase subunit 4 (chain M) (COG1008; EC 7.1.1.2): CQ11_RS09810 (WP_038567513.1, 507 aa)
  a ubiquinone + NADH + 5 H(+)(in) = a ubiquinol + NAD(+) + 4 H(+)(out)
- NuoL, Membrane H+-translocase/NADH:ubiquinone oxidoreductase subunit 5 (chain L)/Multisubunit Na+/H+ antiporter, MnhA subunit (COG1009; EC 7.1.1.2): CQ11_RS08345 (WP_025296810.1, 1087 aa), CQ11_RS09805 (WP_080312372.1, 626 aa)
  a ubiquinone + NADH + 5 H(+)(in) = a ubiquinol + NAD(+) + 4 H(+)(out)
- NuoG, NADH dehydrogenase/NADH:ubiquinone oxidoreductase 75 kD subunit (chain G) (COG1034; EC 7.1.1.2): CQ11_RS09780 (WP_025297036.1, 856 aa)
  a ubiquinone + NADH + 5 H(+)(in) = a ubiquinol + NAD(+) + 4 H(+)(out)
- NuoI, Formate hydrogenlyase subunit 6/NADH:ubiquinone oxidoreductase 23 kD subunit (chain I) (COG1143; EC 7.1.1.2): CQ11_RS09790 (WP_025297037.1, 225 aa)
  a ubiquinone + NADH + 5 H(+)(in) = a ubiquinol + NAD(+) + 4 H(+)(out)
- NuoF, NADH:ubiquinone oxidoreductase, NADH-binding 51 kD subunit (chain F) (COG1894; EC 7.1.1.2): CQ11_RS09775 (WP_024964507.1, 446 aa)
  a ubiquinone + NADH + 5 H(+)(in) = a ubiquinol + NAD(+) + 4 H(+)(out)
- NuoE, NADH:ubiquinone oxidoreductase 24 kD subunit (chain E) (COG1905; EC 7.1.1.2): CQ11_RS09770 (WP_025297035.1, 227 aa)
  a ubiquinone + NADH + 5 H(+)(in) = a ubiquinol + NAD(+) + 4 H(+)(out)
Not found in this genome: NDUFA12 (COG3761)

Pathway or system: NADH dehydrogenase.
